Nicotinate and nicotinamide metabolism - Paracoccus saliphilus
KEGG pathway psap00760
Organism: Paracoccus saliphilus (Prokaryotes > Bacteria > Alphaproteobacteria > Paracoccus)
The steps and any description are KEGG's general ones. This genome's genes are matched to them by orthology.
Class: Metabolism > Metabolism of cofactors and vitamins

[NAD biosynthesis, aspartate => quinolinate => NAD (module M00115, complete in this genome)]
1) L-Aspartate => Iminoaspartate. L-Aspartate + Oxygen <=> Iminoaspartate + Hydrogen peroxide (R00481, EC 1.4.3.16). Catalysed by L-aspartate oxidase: JHX88_21250.
2) Iminoaspartate => Quinolinate. Quinolinate + 2 H2O + Orthophosphate <=> Iminoaspartate + Glycerone phosphate (R04292, EC 2.5.1.72). Catalysed by quinolinate synthase: nadA (JHX88_21255).
3) Quinolinate => Nicotinate D-ribonucleotide. Nicotinate D-ribonucleotide + Diphosphate + CO2 <=> Quinolinate + 5-Phospho-alpha-D-ribose 1-diphosphate (R03348, EC 2.4.2.19). Catalysed by nicotinate-nucleotide pyrophosphorylase (carboxylating): nadC (JHX88_21245).
4) Nicotinate D-ribonucleotide <=> Deamino-NAD+. ATP + Nicotinate D-ribonucleotide <=> Diphosphate + Deamino-NAD+ (R03005, EC 2.7.7.18). Catalysed by nicotinate-nucleotide adenylyltransferase: JHX88_09480.
5) Deamino-NAD+ => NAD+. ATP + Deamino-NAD+ + Ammonia <=> AMP + Diphosphate + NAD+ (R00189, EC 6.3.1.5). Catalysed by NAD+ synthase: JHX88_03805.

[Further reactions]
Maleamate => Maleic acid. Maleic acid + Ammonia <=> Maleamate + H2O (R03540, EC 3.5.1.107). Catalysed by maleamate amidohydrolase: JHX88_06475.
Maleic acid <=> Fumarate (R01087, EC 5.2.1.1). Catalysed by maleate isomerase: JHX88_09830.
Succinate semialdehyde => Succinate. Succinate semialdehyde + NAD+ + H2O <=> Succinate + NADH + H+ (R00713, EC 1.2.1.16). Catalysed by succinate-semialdehyde dehydrogenase / glutarate-semialdehyde dehydrogenase: JHX88_03985, JHX88_11090.
Succinate semialdehyde => Succinate. Succinate semialdehyde + NADP+ + H2O <=> Succinate + NADPH + H+ (R00714, EC 1.2.1.16, 1.2.1.79). Catalysed by succinate-semialdehyde dehydrogenase / glutarate-semialdehyde dehydrogenase: JHX88_03985, JHX88_11090.
Nicotinate D-ribonucleotide <=> Nicotinate. Nicotinate D-ribonucleotide + Diphosphate + ADP + Orthophosphate <=> Nicotinate + 5-Phospho-alpha-D-ribose 1-diphosphate + ATP + H2O + H+ (R01724, EC 6.3.4.21). Catalysed by nicotinate phosphoribosyltransferase: pncB (JHX88_14035).
Nicotinate D-ribonucleotide => Nicotinate D-ribonucleoside. Nicotinate D-ribonucleotide + H2O <=> Nicotinate D-ribonucleoside + Orthophosphate (R03346, EC 3.1.3.5). Catalysed by 5'/3'-nucleotidase: surE (JHX88_01960); 5'-nucleotidase / UDP-sugar diphosphatase: JHX88_06980.
Nicotinate D-ribonucleoside <=> Nicotinate. Nicotinate D-ribonucleoside + Orthophosphate <=> Nicotinate + alpha-D-Ribose 1-phosphate + H+ (R02295, EC 2.4.2.1). Catalysed by purine-nucleoside phosphorylase: JHX88_16445.
Deamino-NAD+ => Nicotinate D-ribonucleotide. Deamino-NAD+ + H2O <=> AMP + Nicotinate D-ribonucleotide (R03004, EC 3.6.1.9). Catalysed by nucleoside triphosphate diphosphatase: mazG (JHX88_08340).
Nicotinamide => Nicotinate. Nicotinamide + H2O <=> Nicotinate + Ammonia (R01268, EC 3.5.1.19). Catalysed by nicotinamidase/pyrazinamidase: pncA (JHX88_14030).
NAD+ => Nicotinamide D-ribonucleotide. NAD+ + H2O <=> AMP + Nicotinamide D-ribonucleotide (R00103, EC 3.6.1.9). Catalysed by nucleoside triphosphate diphosphatase: mazG.
Nicotinamide D-ribonucleotide <=> NAD+. ATP + Nicotinamide D-ribonucleotide <=> Diphosphate + NAD+ (R00137, EC 2.7.7.18). Catalysed by nicotinate-nucleotide adenylyltransferase: JHX88_09480.
NAD+ => NADP+. ATP + NAD+ <=> ADP + NADP+ (R00104, EC 2.7.1.23). Catalysed by NAD+ kinase: JHX88_06310.
NAD+ => Nicotinamide. NAD+ + Histone N6-acetyl-L-lysine + H2O <=> Nicotinamide + Histone-L-lysine + O-Acetyl-ADP-ribose + H+ (R10633, EC 2.3.1.286). Catalysed by NAD-dependent protein deacetylase/lipoamidase: JHX88_07655.
NAD+ => Nicotinamide. NAD+ + Protein N6-acetyl-L-lysine + H2O <=> Nicotinamide + Protein lysine + O-Acetyl-ADP-ribose + H+ (R10634, EC 2.3.1.286). Catalysed by NAD-dependent protein deacetylase/lipoamidase: JHX88_07655.
NAD+ <=> NADP+. NADPH + NAD+ + H+ <=> NADP+ + NADH + H+ (R13176, EC 7.1.1.1). Catalysed by proton-translocating NAD(P)+ transhydrogenase subunit alpha: JHX88_09150, JHX88_17855; proton-translocating NAD(P)+ transhydrogenase subunit beta: JHX88_09145, JHX88_17850.
Nicotinamide D-ribonucleotide => Nicotinate D-ribonucleotide. Nicotinamide D-ribonucleotide + H2O <=> Nicotinate D-ribonucleotide + Ammonia (R02322, EC 3.5.1.42). Catalysed by nicotinamide-nucleotide amidase: JHX88_09570.
Nicotinamide D-ribonucleotide => Nicotinamide-beta-riboside. Nicotinamide D-ribonucleotide + H2O <=> Nicotinamide-beta-riboside + Orthophosphate (R02323, EC 3.1.3.5). Catalysed by 5'/3'-nucleotidase: surE; 5'-nucleotidase / UDP-sugar diphosphatase: JHX88_06980.
Nicotinamide-beta-riboside <=> Nicotinamide. Nicotinamide-beta-riboside + Orthophosphate <=> Nicotinamide + alpha-D-Ribose 1-phosphate (R02294, EC 2.4.2.1). Catalysed by purine-nucleoside phosphorylase: JHX88_16445.

[Modules complete in this genome]
NAD biosynthesis, aspartate => quinolinate => NAD (M00115)
